Organism: Longibacter salinarum. Proteins placed by automatic annotation (unreviewed entries).

Sub-pathway: dUMP from dCTP (dUTP route)
Step 1 of 2: dCTP deaminase (EC 3.5.4.13). Genes: dcd (CRI94_01515, A0A2A8D2F6)
  dCTP + H2O + H(+) = dUTP + NH4(+) [RHEA:22680]
Step 2 of 2: dUTP diphosphatase (EC 3.6.1.23). Genes: dut (CRI94_04705, A0A2A8D032)
  dUTP + H2O = dUMP + diphosphate + H(+) [RHEA:10248]

Pathway: dUMP biosynthesis (pyrimidine metabolism) in Longibacter salinarum.
